Organism: Rattus norvegicus (translated from human by orthology)
Modification: phosphorylation
Evidence: text mining, prediction, high-throughput screens or automatic expansion of pathway diagrams; not curated as such by hand; the effect may be indirect

Proteins and sites reported downstream:
1. Cdk2: Thr160 [REACH; PMID 21372285]
2. Nos3: Ser1176 [REACH; PMID 28383821]

Upstream protein: Cbs
Protein name: Cystathionine beta-synthase